AMP biosynthesis via de novo pathway in Onchocerca volvulus

Class: Purine metabolism. Proteins placed by automatic annotation (unreviewed entries).

Sub-pathway: AMP from IMP
Step 1 of 2: adenylosuccinate synthase (EC 6.3.4.4). Genes: WBGene00243935 (A0A2K6WBX3)
  IMP + L-aspartate + GTP = N(6)-(1,2-dicarboxyethyl)-AMP + GDP + phosphate + 2 H(+) [RHEA:15753]

Not placed at a step:
Other members. Genes: WBGene00248457 (A0A2K6VJI1)
